Protoporphyrin-IX biosynthesis in Thermoanaerobacter pseudethanolicus ATCC 33223

Class: Porphyrin-containing compound metabolism. Proteins placed by automatic annotation (unreviewed entries).

Sub-pathway: 5-aminolevulinate from L-glutamyl-tRNA(Glu)
Step 2 of 2: glutamate-1-semialdehyde 2,1-aminomutase (EC 5.4.3.8); precorrin-2 dehydrogenase (EC 1.3.1.76). Genes: hemL (Teth39_1888, B0KCR4)
  (S)-4-amino-5-oxopentanoate = 5-aminolevulinate [RHEA:14265]
  precorrin-2 + NAD(+) = sirohydrochlorin + NADH + 2 H(+) [RHEA:15613]

Sub-pathway: coproporphyrinogen-III from 5-aminolevulinate
Step 1 of 4: porphobilinogen synthase (EC 4.2.1.24). Genes: Teth39_1889 (B0KCR5)
  2 5-aminolevulinate = porphobilinogen + 2 H2O + H(+) [RHEA:24064]
